# Chromatin organisation > post-translational histone modification > histone phosphorylation > protein kinase (MLK)

Organism: Asparagus officinalis
Source: MapMan bin assignment (PLAZA 5.0)

Genes assigned to this bin (5):
- evm.TU.AsparagusV1_05.2643.V1.1
- evm.TU.AsparagusV1_01.277.V1.1
- evm.TU.AsparagusV1_08.2920.V1.1
- evm.TU.AsparagusV1_07.3288.V1.1
- evm.TU.AsparagusV1_07.3619.V1.1

Identifier: 12.3.5.2
Parent bin: Chromatin organisation > post-translational histone modification > histone phosphorylation
